MapMan bin: Photosynthesis > photophosphorylation > photosystem I > assembly and maintenance > assembly factor (PYG7)
Species: Selaginella moellendorffii
Database: MapMan bin assignment (PLAZA 5.0)
Identifier: 1.1.4.3.5
Parent bin: Photosynthesis > photophosphorylation > photosystem I > assembly and maintenance

Genes assigned to this bin (1):
- SMO118G0451
